A KEGG organism pathway
Organism: Priestia megaterium QM B1551 (Prokaryotes > Bacteria > Bacilli > Priestia)
Genes are placed on KEGG's reference pathway by orthology. The organism may not use every step.

## Reactions
* 2-Oxo-3-hydroxy-4-phosphobutanoate <=> O-Phospho-4-hydroxy-L-threonine. O-Phospho-4-hydroxy-L-threonine + 2-Oxoglutarate <=> 2-Oxo-3-hydroxy-4-phosphobutanoate + L-Glutamate (R05085, EC 2.6.1.52). Catalysed by phosphoserine aminotransferase: serC (BMQ_0585).
* D-Ribose 5-phosphate + D-Glyceraldehyde 3-phosphate + L-Glutamine => Pyridoxal phosphate. D-Ribose 5-phosphate + D-Glyceraldehyde 3-phosphate + L-Glutamine <=> Pyridoxal phosphate + L-Glutamate + 3 H2O + Orthophosphate (R10089, EC 4.3.3.6). Catalysed by pyridoxal 5'-phosphate synthase pdxS subunit: pdxS (BMQ_0015), BMQ_2366; pyridoxal 5'-phosphate synthase pdxT subunit: pdxT (BMQ_0016).
* O-Phospho-4-hydroxy-L-threonine => 4-Hydroxy-L-threonine. O-Phospho-4-hydroxy-L-threonine + H2O <=> 4-Hydroxy-L-threonine + Orthophosphate (R05086, EC 4.2.3.1). Catalysed by threonine synthase: thrC (BMQ_3409), thrC (BMQ_4975), thrC (BMQ_pBM70033).
* Pyridoxal => Pyridoxal phosphate. ATP + Pyridoxal <=> ADP + Pyridoxal phosphate (R00174, EC 2.7.1.35). Catalysed by pyridoxine kinase: thiD (BMQ_5215).
* Pyridoxine => Pyridoxine phosphate. ATP + Pyridoxine <=> ADP + Pyridoxine phosphate (R01909, EC 2.7.1.35). Catalysed by pyridoxine kinase: thiD.
* Pyridoxamine => Pyridoxamine phosphate. ATP + Pyridoxamine <=> ADP + Pyridoxamine phosphate (R02493, EC 2.7.1.35). Catalysed by pyridoxine kinase: thiD.

Name of this pathway: Vitamin B6 metabolism - Priestia megaterium QM B1551
KEGG pathway bmq00750
Class: Metabolism > Metabolism of cofactors and vitamins

## Modules complete in this genome
* Pyridoxal phosphate biosynthesis, R5P + glyceraldehyde-3P + glutamine => pyridoxal-P (M00916)
